Heme O biosynthesis in Sphingobacterium humi

Class: Porphyrin-containing compound metabolism. Proteins placed by automatic annotation (unreviewed entries).

Sub-pathway: heme O from protoheme
Step 1 of 1: heme o synthase (EC 2.5.1.141). Genes: cyoE (GQF63_06470, A0A6N8L0H3)
  heme b + (2E,6E)-farnesyl diphosphate + H2O = Fe(II)-heme o + diphosphate [RHEA:28070]
